Organism: Oryza sativa Kitaake
Source: MapMan bin assignment (PLAZA 5.0)

Subgroup 1 (24):
OsKitaake01g096300, OsKitaake01g274400, OsKitaake01g328400, OsKitaake01g456200, OsKitaake02g033800, OsKitaake02g051700, OsKitaake02g208000, OsKitaake02g255300, OsKitaake04g140600, OsKitaake04g198500, OsKitaake04g298000, OsKitaake04g304700, OsKitaake04g320100, OsKitaake05g226200, OsKitaake05g263100, OsKitaake06g067600, OsKitaake06g252500, OsKitaake06g258800, OsKitaake06g272200, OsKitaake08g216000, OsKitaake10g134000, OsKitaake11g148900, OsKitaake12g127400, OsKitaake12g210500

Subgroup 2 (9):
OsKitaake01g094500, OsKitaake03g065900, OsKitaake03g258700, OsKitaake03g260000, OsKitaake03g260100, OsKitaake06g066200, OsKitaake11g063500, OsKitaake12g195700, OsKitaake12g196000

Subgroup 3 (13):
OsKitaake04g236600, OsKitaake08g038100, OsKitaake05g251700, OsKitaake03g018400, OsKitaake01g288000, OsKitaake12g043500, OsKitaake11g037400, OsKitaake07g099400, OsKitaake02g288800, OsKitaake06g004500, OsKitaake01g027800, OsKitaake01g027900, OsKitaake10g174000

Subgroup 4 (2):
OsKitaake07g190200, OsKitaake07g274600

Subgroup 5 (5):
OsKitaake01g300900 OsKitaake01g443500 OsKitaake04g308300 OsKitaake04g308400 OsKitaake08g000800

MapMan bin: RNA biosynthesis > transcriptional regulation > B3  transcription factor superfamily
Identifier: 15.5.5
Parent bin: RNA biosynthesis > transcriptional regulation
Child terms with annotated genes: RNA biosynthesis > transcriptional regulation > B3  transcription factor superfamily > transcription factor (ARF) (24); RNA biosynthesis > transcriptional regulation > B3  transcription factor superfamily > transcription factor (REM) (9); RNA biosynthesis > transcriptional regulation > B3  transcription factor superfamily > transcription factor (RAV/NGATHA) (13); RNA biosynthesis > transcriptional regulation > B3  transcription factor superfamily > transcription factor (LAV-VAL) (2); RNA biosynthesis > transcriptional regulation > B3  transcription factor superfamily > transcription factor (LAV-ABI3) (5)
